A KEGG organism pathway
Organism: Zeus faber (John dory) (Eukaryotes > Animals > Fishes > Zeiformes)
Genes are placed on KEGG's reference pathway by orthology. The organism may not use every step.
Only part of this genome's gene assignments is listed here.

[Interactions and regulation (reference wiring, genes placed by orthology)]
rspo2/rspo3 is linked to lgr4 (relation type not given).
axin2 binds apc2.
bambia activates fzd1/fzd7b/LOC307244141 by binding.
apc2 binds skp1.
cacybp binds skp1.
LOC307235484 binds skp1.
skp1 binds LOC307237950/LOC307244708.
LOC307237950/LOC307244708 binds rbx1.
LOC307244623 inhibits tcf7.
tcf7 induces expression of myca and ccnd1/LOC307231860.
ctbp1l group (ctbp1l, LOC307235830, LOC307242650, LOC307245394) inhibits tcf7.
tle3b group (tle3b, tle3a, tle2a, tle2b, LOC307232604, LOC307233129) inhibits tcf7.
ctnnd2b/ctnnd2a inhibits tcf7.
fzd1/fzd7b/LOC307244141 binds gpc4 and ror1.
fzd1/fzd7b/LOC307244141 acts indirectly on plcb4b group (plcb4b, plcb3, plcb1l, LOC307242302).
plcb4b group is linked to camk2d2 group (camk2d2, camk2b2, camk2g1, camk2d1, LOC307232795, LOC307239828), ppp3cca group (ppp3cca, ppp3cb, ppp3ccb, LOC307240180, LOC307246863, LOC307242196) and prkcbb/prkcg/LOC307228924 via Calcium cation.
ppp3cca group dephosphorylates nfatc1/nfatc4/LOC307233607.

[Genes]
LOC307240784 (307240784): O-palmitoleoyl transferase [K00181; EC 2.3.1.250]
LOC307241237 (307241237): O-palmitoleoyl transferase [K00181; EC 2.3.1.250]
apc2 (307247929): adenomatosis polyposis coli protein [K02085]
fzd1 (307233832): frizzled 1/7 [K02432]
LOC307244141 (307244141): frizzled 1/7 [K02432]
fzd7b (307248236): frizzled 1/7 [K02432]
tcf7 (307240381): transcription factor 7 [K02620]
skp1 (307240614): S-phase kinase-associated protein 1 [K03094]
LOC307233820 (307233820): casein kinase II subunit beta [K03115]
csnk2b (307239868): casein kinase II subunit beta [K03115]
LOC307237950 (307237950): cullin 1 [K03347]
LOC307244708 (307244708): cullin 1 [K03347]
LOC307235484 (307235484): F-box and WD-40 domain protein 1/11 [K03362]
rbx1 (307237008): E3 ubiquitin-protein ligase RBX1 [K03868; EC 2.3.2.32]
lgr4 (307227967): leucine-rich repeat-containing G protein-coupled receptor 4 [K04309]
prkacab (307229689): protein kinase A [K04345; EC 2.7.11.11]
prkacaa (307237533): protein kinase A [K04345; EC 2.7.11.11]
LOC307237946 (307237946): protein kinase A [K04345; EC 2.7.11.11]
prkacba (307240076): protein kinase A [K04345; EC 2.7.11.11]
ppp3cca (307233172): serine/threonine-protein phosphatase 2B catalytic subunit [K04348; EC 3.1.3.16]
ppp3cb (307235578): serine/threonine-protein phosphatase 2B catalytic subunit [K04348; EC 3.1.3.16]
LOC307240180 (307240180): serine/threonine-protein phosphatase 2B catalytic subunit [K04348; EC 3.1.3.16]
ppp3ccb (307243378): serine/threonine-protein phosphatase 2B catalytic subunit [K04348; EC 3.1.3.16]
LOC307246863 (307246863): serine/threonine-protein phosphatase 2B catalytic subunit [K04348; EC 3.1.3.16]
myca (307245095): Myc proto-oncogene protein [K04377]
axin2 (307236921): axin 2 [K04385]
mapk9 (307236288): mitogen-activated protein kinase 8/9/10 (c-Jun N-terminal kinase) [K04440; EC 2.7.11.24]
mapk8a (307242648): mitogen-activated protein kinase 8/9/10 (c-Jun N-terminal kinase) [K04440; EC 2.7.11.24]
mapk10 (307242851): mitogen-activated protein kinase 8/9/10 (c-Jun N-terminal kinase) [K04440; EC 2.7.11.24]
mapk8b (307245725): mitogen-activated protein kinase 8/9/10 (c-Jun N-terminal kinase) [K04440; EC 2.7.11.24]
LOC307233607 (307233607): nuclear factor of activated T-cells, cytoplasmic 1 [K04446]
nfatc1 (307238163): nuclear factor of activated T-cells, cytoplasmic 1 [K04446]
ctnnbip1 (307241080): beta-catenin-interacting protein 1 (inhibitor of beta-catenin and Tcf-4) [K04493]
LOC307244623 (307244623): transcription factor SOX17 (SOX group F) [K04495]
ctbp1l (307235610): C-terminal binding protein [K04496; EC 1.1.1.428]
LOC307235830 (307235830): C-terminal binding protein [K04496; EC 1.1.1.428]
LOC307242650 (307242650): C-terminal binding protein [K04496; EC 1.1.1.428]
LOC307245394 (307245394): C-terminal binding protein [K04496; EC 1.1.1.428]
tle3b (307228493): groucho [K04497]
tle3a (307231497): groucho [K04497]
LOC307232604 (307232604): groucho [K04497]
LOC307233129 (307233129): groucho [K04497]
tle2a (307233243): groucho [K04497]
tle2b (307234863): groucho [K04497]
ccnd1 (307227941): G1/S-specific cyclin-D1 [K04503]
LOC307231860 (307231860): G1/S-specific cyclin-D1 [K04503]
cacybp (307238591): calcyclin binding protein [K04507]
LOC307237953 (307237953): vang-like [K04510]
LOC307244035 (307244035): vang-like [K04510]
LOC307246837 (307246837): vang-like [K04510]
LOC307247881 (307247881): vang-like [K04510]
daam2 (307239125): dishevelled associated activator of morphogenesis [K04512]
daam1b (307247923): dishevelled associated activator of morphogenesis [K04512]
camk2d2 (307229175): calcium/calmodulin-dependent protein kinase (CaM kinase) II [K04515; EC 2.7.11.17]
LOC307232795 (307232795): calcium/calmodulin-dependent protein kinase (CaM kinase) II [K04515; EC 2.7.11.17]
LOC307239828 (307239828): calcium/calmodulin-dependent protein kinase (CaM kinase) II [K04515; EC 2.7.11.17]
camk2b2 (307243329): calcium/calmodulin-dependent protein kinase (CaM kinase) II [K04515; EC 2.7.11.17]
camk2g1 (307245524): calcium/calmodulin-dependent protein kinase (CaM kinase) II [K04515; EC 2.7.11.17]
camk2d1 (307247275): calcium/calmodulin-dependent protein kinase (CaM kinase) II [K04515; EC 2.7.11.17]
LOC307232048 (307232048): cadherin EGF LAG seven-pass G-type receptor 1 [K04600]
celsr1a (307246451): cadherin EGF LAG seven-pass G-type receptor 1 [K04600]
celsr2 (307230739): cadherin EGF LAG seven-pass G-type receptor 2 [K04601]
celsr3 (307240632): cadherin EGF LAG seven-pass G-type receptor 3 [K04602]
ror1 (307235847): receptor tyrosine kinase-like orphan receptor 1 [K05122; EC 2.7.10.1]
LOC307242302 (307242302): phosphatidylinositol phospholipase C, beta [K05858; EC 3.1.4.11]
plcb4b (307244017): phosphatidylinositol phospholipase C, beta [K05858; EC 3.1.4.11]
plcb3 (307247116): phosphatidylinositol phospholipase C, beta [K05858; EC 3.1.4.11]
plcb1l (307247958): phosphatidylinositol phospholipase C, beta [K05858; EC 3.1.4.11]
LOC307242196 (307242196): serine/threonine-protein phosphatase 2B regulatory subunit [K06268]
gpc4 (307235482): glypican 4 [K08110]
bambia (307245238): BMP and activin membrane-bound inhibitor [K10162]
nfatc4 (307237791): nuclear factor of activated T-cells, cytoplasmic 4 [K17334]
LOC307228924 (307228924): classical protein kinase C beta type [K19662; EC 2.7.11.13]
prkcbb (307237454): classical protein kinase C beta type [K19662; EC 2.7.11.13]
prkcg (307234234): classical protein kinase C gamma type [K19663; EC 2.7.11.13]
notum2 (307228865): O-palmitoleoyl-L-serine hydrolase [K19882; EC 3.1.1.98]
notum1b (307229129): O-palmitoleoyl-L-serine hydrolase [K19882; EC 3.1.1.98]
notum1a (307236504): O-palmitoleoyl-L-serine hydrolase [K19882; EC 3.1.1.98]
ccn4a (307233377): CCN family member 4 [K22471]
rspo2 (307233705): R-spondin 2 [K23097]
rspo3 (307234033): R-spondin 3 [K23098]
ctnnd2b (307238088): catenin delta-2 [K23491]
ctnnd2a (307244815): catenin delta-2 [K23491]
apcdd1l (307230945): protein APCDD1 [K25812]
LOC307238003 (307238003): protein APCDD1 [K25812]
lzts2a (307242411): leucine zipper putative tumor suppressor 2 [K26471]
LOC307245555 (307245555): leucine zipper putative tumor suppressor 2 [K26471]

This pathway is Wnt signaling pathway - Zeus faber (John dory).
KEGG pathway zfa04310
Class: Environmental Information Processing > Signal transduction
